A KEGG organism pathway
Organism: Plesiomonas shigelloides (Prokaryotes > Bacteria > Enterobacteria > Plesiomonas)
Genes are placed on KEGG's reference pathway by orthology. The organism may not use every step.

Reaction sequence 1:
Step 1: D-Glucose 1-phosphate => dTDP-glucose. dTTP + D-Glucose 1-phosphate <=> Diphosphate + dTDP-glucose (R02328, EC 2.7.7.24). Catalysed by glucose-1-phosphate thymidylyltransferase: rmlA2 (SAMEA2665130_3010).
Step 2: dTDP-glucose => dTDP-4-oxo-6-deoxy-D-glucose. dTDP-glucose <=> dTDP-4-oxo-6-deoxy-D-glucose + H2O (R06513, EC 4.2.1.46). Catalysed by dTDP-glucose 4,6-dehydratase: rffG_2 (SAMEA2665130_3011).
Step 3: dTDP-4-oxo-6-deoxy-D-glucose <=> dTDP-4-dehydro-beta-L-rhamnose (R06514, EC 5.1.3.13). Catalysed by dTDP-4-dehydrorhamnose 3,5-epimerase: rmlC (SAMEA2665130_0123).
Step 4: dTDP-4-dehydro-beta-L-rhamnose => dTDP-L-rhamnose. dTDP-L-rhamnose + NADP+ <=> dTDP-4-dehydro-beta-L-rhamnose + NADPH + H+ (R02777, EC 1.1.1.133). Catalysed by dTDP-4-dehydrorhamnose reductase: rfbD (SAMEA2665130_0124).

Reaction sequence 2:
Step 1: UDP-N-acetyl-alpha-D-glucosamine => UDP-N-acetyl-2-amino-2-deoxy-D-glucuronate. UDP-N-acetyl-alpha-D-glucosamine + 2 NAD+ + H2O <=> UDP-N-acetyl-2-amino-2-deoxy-D-glucuronate + 2 NADH + 2 H+ (R00421, EC 1.1.1.136). Catalysed by UDP-N-acetyl-D-glucosamine/UDP-N-acetyl-D-galactosamine dehydrogenase: tuaD_1 (SAMEA2665130_0110).
Step 2: UDP-N-acetyl-2-amino-2-deoxy-D-glucuronate <=> UDP-N-acetyl-D-galactosaminuronic acid (R08706, EC 5.1.3.45). Catalysed by UDP-N-acetylglucosamine/UDP-N-acetyl-alpha-D-glucosaminouronate 4-epimerase: strE (SAMEA2665130_0111).
Step 3: From the substrate of step 1: UDP-N-acetyl-alpha-D-glucosamine <=> UDP-N-acetyl-D-galactosamine (R00418, EC 5.1.3.7). Catalysed by UDP-N-acetylglucosamine/UDP-N-acetyl-alpha-D-glucosaminouronate 4-epimerase: strE.
Step 4: UDP-N-acetyl-D-galactosamine => UDP-N-acetyl-D-galactosaminuronic acid. UDP-N-acetyl-D-galactosamine + 2 NAD+ + H2O <=> UDP-N-acetyl-D-galactosaminuronic acid + 2 NADH + 2 H+ (R06894, EC 1.1.1.-). Catalysed by UDP-N-acetyl-D-glucosamine/UDP-N-acetyl-D-galactosamine dehydrogenase: tuaD_1.

Reaction sequence 3:
Step 1: D-Glucose 1-phosphate => dTDP-glucose. Reaction R02328 (rmlA2), as in step 1 of reaction sequence 1.
Step 2: dTDP-glucose => dTDP-4-oxo-6-deoxy-D-glucose. Reaction R06513 (rffG_2), as in step 2 of reaction sequence 1.
Step 3: dTDP-4-oxo-6-deoxy-D-glucose => dTDP-4-amino-4,6-dideoxy-D-galactose. dTDP-4-amino-4,6-dideoxy-D-galactose + 2-Oxoglutarate <=> dTDP-4-oxo-6-deoxy-D-glucose + L-Glutamate (R04438, EC 2.6.1.59). Catalysed by dTDP-4-amino-4,6-dideoxygalactose transaminase: arnB_3 (SAMEA2665130_3008).
Step 4: dTDP-4-amino-4,6-dideoxy-D-galactose => dTDP-4-acetamido-4,6-dideoxy-alpha-D-galactose. Acetyl-CoA + dTDP-4-amino-4,6-dideoxy-D-galactose <=> CoA + dTDP-4-acetamido-4,6-dideoxy-alpha-D-galactose (R10142, EC 2.3.1.210). Catalysed by dTDP-4-amino-4,6-dideoxy-D-galactose acyltransferase: SAMEA2665130_3009.

Reaction sequence 4:
Step 1: UDP-N-acetyl-alpha-D-glucosamine => UDP-2-acetamido-4-dehydro-2,6-dideoxyglucose. UDP-N-acetyl-alpha-D-glucosamine <=> UDP-2-acetamido-4-dehydro-2,6-dideoxyglucose + H2O (R10266, EC 4.2.1.135). Catalysed by UDP-N-acetylglucosamine 4,6-dehydratase: capD_1 (SAMEA2665130_0118).
Step 2: UDP-2-acetamido-4-dehydro-2,6-dideoxyglucose <=> UDP-2-acetamido-4-amino-2,4,6-trideoxy-D-galactose (R13087). Catalysed by UDP-4-amino-4-deoxy-L-arabinose-oxoglutarate aminotransferase: arnB_1 (SAMEA2665130_0116).

Reaction sequence 5:
Step 1: UDP-N-acetyl-alpha-D-glucosamine <=> UDP-N-acetyl-D-mannosamine (R00420, EC 5.1.3.14). Catalysed by UDP-N-acetylglucosamine 2-epimerase (non-hydrolysing): wecB (SAMEA2665130_3013).
Step 2: UDP-N-acetyl-D-mannosamine => UDP-N-acetyl-D-mannosaminouronate. UDP-N-acetyl-D-mannosamine + 2 NAD+ + H2O <=> UDP-N-acetyl-D-mannosaminouronate + 2 NADH + 2 H+ (R03317, EC 1.1.1.336). Catalysed by UDP-N-acetyl-D-mannosaminuronic acid dehydrogenase: ywqF (SAMEA2665130_3012).

Further reactions:
- UDP-N-acetyl-alpha-D-glucosamine => UDP-2-acetamido-2,6-dideoxy-beta-L-arabino-hexos-4-ulose. UDP-N-acetyl-alpha-D-glucosamine <=> UDP-2-acetamido-2,6-dideoxy-beta-L-arabino-hexos-4-ulose + H2O (R09697, EC 4.2.1.115). Catalysed by UDP-N-acetylglucosamine 4,6-dehydratase: capD_2 (SAMEA2665130_0849).
- UDP-glucose => UDP-glucuronate. UDP-glucose + H2O + 2 NAD+ <=> UDP-glucuronate + 2 NADH + 2 H+ (R00286, EC 1.1.1.22). Catalysed by UDPglucose 6-dehydrogenase: tuaD_2 (SAMEA2665130_2083).
- Pseudaminic acid => CMP-pseudaminic acid. Pseudaminic acid + CTP <=> CMP-pseudaminic acid + Diphosphate (R09843, EC 2.7.7.81). Catalysed by pseudaminic acid cytidylyltransferase: neuA (SAMEA2665130_0847).
- D-Glucose 1-phosphate <=> UDP-glucose. UTP + D-Glucose 1-phosphate <=> Diphosphate + UDP-glucose (R00289, EC 2.7.7.9). Catalysed by UTP--glucose-1-phosphate uridylyltransferase: galU (SAMEA2665130_2085).
- UDP-N-acetyl-D-galactosaminuronic acid <=> UDP-2-acetamido-2-deoxy-L-altruronic acid (R13088). Catalysed by UDP-GalNAcA 5-epimerase: SAMEA2665130_0114.
- N-Acetyl-alpha-D-glucosamine 1-phosphate => UDP-N-acetyl-alpha-D-glucosamine. UTP + N-Acetyl-alpha-D-glucosamine 1-phosphate <=> Diphosphate + UDP-N-acetyl-alpha-D-glucosamine (R00416, EC 2.7.7.23). Catalysed by bifunctional UDP-N-acetylglucosamine pyrophosphorylase / glucosamine-1-phosphate N-acetyltransferase: glmU (SAMEA2665130_0005).

Other genes on the map:
- galE (SAMEA2665130_2084): UDP-glucose 4-epimerase [K01784; EC 5.1.3.2]
- SAMEA2665130_1373: Cholesterol dehydrogenase [K01784; EC 5.1.3.2]
- rffG_1 (SAMEA2665130_2082): dTDP-glucose 4,6-dehydratase 2 [K08679; EC 5.1.3.6]

Compounds on the reference map, across all species:
UDP-glucose; UDP-N-acetyl-alpha-D-glucosamine; UDP-alpha-D-galactose; D-Fructose 6-phosphate; GDP-mannose; D-Glucose 1-phosphate; CMP-N-acetylneuraminate; UDP-glucuronate; UDP-N-acetyl-D-galactosamine; N-Acetylneuraminate; D-Mannose 6-phosphate; GDP-L-fucose; CDP-glucose; UDP-D-galacturonate; D-Mannose 1-phosphate; N-Acetyl-D-mannosamine; dTDP-4-dehydro-beta-L-rhamnose; dTDP-glucose; UDP-N-acetyl-D-mannosamine; CDP-4-dehydro-6-deoxy-D-glucose; GDP-4-dehydro-6-deoxy-D-mannose; CDP-abequose; UDP-L-iduronate; GDP-6-deoxy-D-talose; GDP-6-deoxy-D-mannose; dTDP-6-deoxy-beta-L-talose; dTDP-L-rhamnose; CDP-3,6-dideoxy-D-glucose; CDP-3,6-dideoxy-D-mannose; UDP-alpha-D-galactofuranose; dTDP-4-amino-4,6-dideoxy-D-glucose; CDP-4-dehydro-3,6-dideoxy-D-glucose; dTDP-4-amino-4,6-dideoxy-D-galactose; N-Acetyl-alpha-D-glucosamine 1-phosphate; UDP-N-acetyl-2-amino-2-deoxy-D-glucuronate; UDP-2-acetamido-4-dehydro-2,6-dideoxyglucose; UDP-2-acetamido-4-amino-2,4,6-trideoxy-alpha-D-glucose; dTDP-4-acetamido-4,6-dideoxy-D-glucose; UDP-N-acetyl-D-mannosaminouronate; dTDP-D-fucose; dTDP-4-oxo-6-deoxy-D-glucose; dTDP-3-oxo-6-deoxy-D-glucose; dTDP-3-amino-3,6-dideoxy-D-glucose; UDP-N-acetyl-D-galactosaminuronic acid; CDP-4-dehydro-3,6-dideoxy-D-glucose epimer; CDP-ascarylose; UDP-2,3-diacetamido-2,3-dideoxy-alpha-D-glucuronate; UDP-2,3-diacetamido-2,3-dideoxy-alpha-D-mannuronate; UDP-2-acetamido-2,6-dideoxy-beta-L-arabino-hexos-4-ulose; dTDP-3-amino-3,6-dideoxy-alpha-D-galactopyranose; dTDP-3-dehydro-6-deoxy-alpha-D-galactopyranose; UDP-4-amino-4,6-dideoxy-N-acetyl-beta-L-altrosamine; UDP-2,4-bis(acetamido)-2,4,6-trideoxy-beta-L-altropyranose; 2,4-Bis(acetamido)-2,4,6-trideoxy-beta-L-altropyranose; Pseudaminic acid; CMP-pseudaminic acid; dTDP-3-acetamido-3,6-dideoxy-alpha-D-galactopyranose; UDP-2-acetamido-3-amino-2,3-dideoxy-alpha-D-glucuronate; UDP-2-acetamido-2-deoxy-alpha-D-ribo-hex-3-uluronate; dTDP-4-acetamido-4,6-dideoxy-alpha-D-galactose; GDP-4-dehydro-3,6-dideoxy-alpha-D-mannose; GDP-beta-L-colitose; GDP-4-amino-4,6-dideoxy-alpha-D-mannose; GDP-4-acetamido-4,6-dideoxy-alpha-D-mannose; dTDP-alpha-D-fucofuranose; UDP-2-acetamido-2,6-dideoxy-beta-L-talose; UDP-2-acetamido-2,6-dideoxy-beta-L-lyxo-4-hexulose; UDP-N-acetyl-beta-L-fucosamine; UDP-2-acetamido-2-deoxy-alpha-D-galacturonamide; UDP-2,3-dideoxy-2-acetamido-3-acetamidino-alpha-D-mannuronic acid; UDP-2-acetamido-4-(D-alanylamino)-2,4,6-trideoxy-alpha-D-glucopyranose; UDP-2-acetamido-4-(D-alanylamino)-2,4,6-trideoxy-alpha-D-mannopyranose; 2-Acetamido-4-(D-alanylamino)-2,4,6-trideoxy-D-mannopyranose; 5-N-Acetyl-7-N-(D-alanyl)-legionaminic acid; CMP-5-N-acetyl-7-N-(D-alanyl)-legionaminic acid; UDP-2,4-diacetamido-2,4,6-trideoxy-beta-L-idose; UDP-2,4-diacetamido-2,4,6-trideoxy-beta-L-gulose; 2,4-Diacetamido-2,4,6-trideoxy-beta-L-gulose; 5,7-Diacetamido-3,5,7,9-tetradeoxy-L-glycero-D-galacto-non-2-ulosonic acid; CMP-5,7-diacetamido-3,5,7,9-tetradeoxy-L-glycero-D-galacto-non-2-ulosonic acid; dTDP-3-acetamido-3,6-dideoxy-alpha-D-glucose; UDP-2-acetamido-2,6-dideoxy-beta-L-mannose; UDP-2-acetamido-2,6-dideoxy-beta-L-glucose; UDP-2-acetamido-2,6-dideoxy-alpha-D-galactose; UDP-2-acetamido-2,6-dideoxy-alpha-D-glucose; UDP-2,6-dideoxy-2-acetamidino-beta-L-galactose; UDP-4-amino-4,6-dideoxy-N-acetyl-beta-L-idosamine; GDP-N-formyl-alpha-D-perosamine; UDP-2-acetamido-4-amino-2,4,6-trideoxy-D-galactose; UDP-2-acetamido-2-deoxy-L-altruronic acid

Name of this pathway: O-Antigen nucleotide sugar biosynthesis - Plesiomonas shigelloides
KEGG pathway pshi00541
Class: Metabolism > Glycan biosynthesis and metabolism

The O-antigen is a repetitive glycan polymer with a repeat unit of two to six sugar residues, and comprises the outermost and immunogenic domain of the lipopolysaccharide (map00540). Most of the sugar residues are derived from nucleotide sugars and the genes for their biosynthesis seem to be well conserved among Gram-negative bacterial species. They include UDP-sugars synthesized from Glc-1P via UDP-Glc or from GlcNAc-1P via UDP-GlcNAc, GDP-sugars synthesized from Fru-6P via GDP-Man, and dTDP-sugars and CDP-sugars synthesized from Glc-1P via dTDP-Glc and CDP-Glc, respectively. CMP-sugars are also synthesized from UDP-GlcNAc. The O-antigen nucleotide sugar biosynthesis genes often form gene clusters with glycosyltransferase genes and other processing genes such as for translocation and polymerization.

Modules complete in this genome:
- CMP-KDO biosynthesis, ribulose-5P => CMP-KDO (M00063)
- ADP-LDmanHep biosynthesis, sedoheptulose-7P => ADP-LDmanHep (M00064)
- dTDP-L-Rha biosynthesis, Glc-1P => dTDP-L-Rha (M00793)
- UDP-D-FucNAc4N biosynthesis, UDP-GlcNAc => UDP-D-FucNAc4N (M01037)
- UDP-GalNAcA biosynthesis, UDP-GlcNAc => UDP-GalNAcA (M01036)
- UDP-ManNAcA biosynthesis, UDP-GlcNAc => UDP-ManNAcA (M01014)
- dTDP-D-Fuc4NAc biosynthesis, Glc-1P => dTDP-D-Fuc4NAc (M01025)

Related pathways:
- Amino sugar and nucleotide sugar metabolism
